A KEGG organism pathway
Organism: Azospirillum humicireducens (Prokaryotes > Bacteria > Alphaproteobacteria > Azospirillum)
The steps and any description are KEGG's general ones. This genome's genes are matched to them by orthology.

Reactions
Links (S)-3-Sulfolactate and 3-Sulfopyruvate. (S)-3-Sulfolactate + NAD+ <=> 3-Sulfopyruvate + NADH + H+ (R05693, EC 1.1.1.310). Catalysed by (S)-sulfolactate dehydrogenase: A6A40_01385.
(2R)-3-Sulfolactate <=> 3-Sulfopyruvate. (2R)-3-Sulfolactate + NAD+ <=> 3-Sulfopyruvate + NADH + H+ (R07136, EC 1.1.1.37). Catalysed by malate dehydrogenase: mdh (A6A40_00810).

Name of this pathway: Sulfoquinovose metabolism - Azospirillum humicireducens
KEGG pathway ahu00566
